Clusters of the STRING functional association network
Organism: Staphylococcus cohnii

Mixed, incl. CAP domain, and 4Fe-4S ferredoxin-type, iron-sulphur binding domain: AQM40322.1, AQM40323.1, BZ166_09055, AQM41841.1, AQM41842.1
Mixed, incl. Regulation of response to stress, and YheA/YmcA-like domain superfamily: recX, AQM41585.1, AQM41603.1, AQM41604.1, AQM41605.1
Primosome complex, and RNA polymerase: AQM40451.1, AQM41469.1, rpoE, BZ166_09980, asnC
Peptidoglycan biosynthesis, and Reproduction: BZ166_00040, AQM40283.1, AQM40284.1, BZ166_00060, pgeF, ftsZ, ftsA, divIB, AQM40290.1, BZ166_00095, ftsL, mraZ, murE, AQM40759.1, ddl, AQM41572.1, mgt, BZ166_09695, AQM41660.1, AQM41796.1, BZ166_11070, murG
Mixed, incl. Reproduction, and DivIVA family: BZ166_00040, AQM40283.1, AQM40284.1, BZ166_00060, pgeF, ftsZ, ftsA
Peptidoglycan biosynthesis: AQM40290.1, BZ166_00095, murE, ddl, AQM41572.1, mgt, BZ166_09695, AQM41660.1, AQM41796.1, BZ166_11070, murG
Transglycosylase, and Penicillin-binding Protein dimerisation domain: BZ166_00095, mgt, AQM41660.1, AQM41796.1, BZ166_11070
Mixed, incl. tRNA-binding domain, and Peptidase M42, domain 2: AQM41648.1, AQM41649.1, AQM41650.1, BZ166_09685, AQM41653.1, AQM41654.1
Mixed, incl. Nicotinate and nicotinamide metabolism, and RelA/SpoT: mgtE, AQM40395.1, nadK, AQM40397.1, AQM40398.1, AQM40399.1, cobB, AQM41226.1, AQM41553.1, nadE, AQM41555.1, AQM41556.1
Nicotinate and nicotinamide metabolism, and Transposase activity: nadK, cobB, AQM41553.1, nadE, AQM41555.1, AQM41556.1
Mixed, incl. RelA/SpoT, and Magnesium ion transport: mgtE, AQM40395.1, AQM40397.1, AQM40398.1, AQM40399.1, AQM41226.1
Mostly uncharacterized, incl. Glycosyl compound biosynthetic process, and Thylakoid membrane: bshC, AQM40295.1, AQM42068.1, coaD, rsmD, AQM40319.1, BZ166_00295, ctaA, AQM40392.1, AQM40417.1, AQM40418.1, AQM40419.1, addB, lepB, AQM40422.1, AQM42072.1, AQM40449.1, AQM40450.1, ytxJ, BZ166_02570, AQM40685.1, bshB2, folE2, yfkAB, AQM41746.1, AQM41747.1, AQM41872.1, AQM41873.1, AQM41874.1, AQM41875.1, AQM41876.1, AQM41879.1, AQM41882.1, AQM41883.1, AQM41884.1, BZ166_11270, AQM41894.1, AQM41895.1, BZ166_11290, brnQ-2, BZ166_11825, miaB, AQM41986.1
Mostly uncharacterized, incl. Glycosyl compound biosynthetic process, and Thylakoid membrane: bshC, AQM40295.1, BZ166_00295, ctaA, AQM40392.1, AQM42072.1, AQM40449.1, AQM40450.1, ytxJ, BZ166_02570, AQM40685.1, bshB2, folE2, yfkAB, AQM41746.1, AQM41747.1, AQM41872.1, AQM41873.1, AQM41874.1, AQM41875.1, AQM41876.1, AQM41879.1, AQM41882.1, AQM41883.1, AQM41884.1, BZ166_11825, miaB, AQM41986.1
Mostly uncharacterized, incl. Thylakoid membrane, and Glycoside metabolic process: bshC, AQM40295.1, BZ166_00295, ctaA, AQM40392.1, AQM42072.1, AQM40449.1, AQM40450.1, ytxJ, AQM40685.1, bshB2, folE2, AQM41872.1, AQM41873.1, AQM41874.1, AQM41875.1, AQM41876.1, AQM41879.1, AQM41882.1, AQM41883.1, AQM41884.1
Mixed, incl. Glycoside metabolic process, and Enzyme binding: bshC, AQM40295.1, BZ166_00295, ctaA, AQM40392.1, AQM42072.1, AQM40449.1, AQM40450.1, ytxJ, AQM40685.1, bshB2, folE2
Mixed, incl. Aminobenzoate degradation, and Acetyltransferase (GNAT) domain: AQM40295.1, AQM40392.1, AQM42072.1, AQM40449.1, AQM40450.1
Glycoside metabolic process, and Heme biosynthesis: BZ166_00295, ctaA, AQM40685.1, bshB2, folE2
Thylakoid membrane, and Disulphide isomerase: AQM41872.1, AQM41873.1, AQM41874.1, AQM41875.1, AQM41876.1
Mixed, incl. Radical SAM, and MTH1187/YkoF-like: BZ166_02570, yfkAB, AQM41746.1, AQM41747.1, BZ166_11825, miaB, AQM41986.1
Mostly uncharacterized, incl. Peptidase S24-like, and UvrD-like DNA helicase, C-terminal: AQM40417.1, AQM40418.1, AQM40419.1, addB, lepB, AQM40422.1, BZ166_11270, AQM41894.1, AQM41895.1, BZ166_11290, brnQ-2
Mixed, incl. Peptidase S24-like, and UvrD-like DNA helicase, C-terminal: AQM40417.1, AQM40418.1, AQM40419.1, addB, lepB, AQM40422.1
Mixed, incl. Branched-chain amino acid transport, and Glyoxalase/fosfomycin resistance/dioxygenase domain: BZ166_11270, AQM41894.1, AQM41895.1, BZ166_11290, brnQ-2
Mixed, incl. Aminopeptidase activity, and Aromatic acid exporter family member 1: AQM41248.1, BZ166_08960, map, AQM41575.1, AQM41576.1, AQM41577.1, AQM41607.1, AQM41608.1, AQM41609.1, AQM41610.1, AQM41611.1, cutC, AQM41679.1, BZ166_10810, AQM41823.1, AQM41824.1
Mixed, incl. Rotamase, and Putative zincin peptidase: AQM41607.1, AQM41608.1, AQM41609.1, AQM41610.1, AQM41611.1
Mixed, incl. Peptidase M24, and Histidine kinase: BZ166_08960, map, AQM41575.1, AQM41576.1, AQM41577.1
rRNA-binding: rplY, rplC, rplD, rplW, rplV, rpmC, rplX, rplE, rplF, rplR
Mixed, incl. Response to antibiotic, and Quorum sensing: AQM40437.1, AQM40470.1, AQM40492.1, AQM40557.1, AQM42077.1, BZ166_02465, BZ166_02885, AQM40789.1, BZ166_03525, AQM40803.1, AQM40817.1, AQM40992.1, BZ166_04910, AQM41119.1, AQM41120.1, BZ166_06260, pgsB, pgsC, AQM41198.1, AQM41203.1, BZ166_06550, AQM41253.1, AQM41254.1, AQM41255.1, AQM41256.1, AQM41257.1, AQM41258.1, AQM41273.1, AQM41274.1, AQM42103.1, AQM41314.1, AQM41315.1, AQM41387.1, AQM41388.1, AQM41389.1, AQM41395.1, AQM41437.1, BZ166_07960, AQM41439.1, BZ166_08240, AQM41467.1, AQM41472.1, AQM41493.1, AQM41528.1, AQM41529.1, AQM41530.1, agrB, AQM41535.1, AQM41537.1, BZ166_09410, BZ166_09590, BZ166_11425, AQM41988.1, AQM41989.1
Mixed, incl. Response to antibiotic, and Biosynthesis of various secondary metabolites - part 3: AQM40437.1, AQM40470.1, AQM40557.1, AQM42077.1, BZ166_02885, AQM40789.1, BZ166_03525, AQM40817.1, AQM40992.1, BZ166_04910, AQM41119.1, AQM41120.1, BZ166_06260, pgsB, pgsC, AQM41198.1, BZ166_06550, AQM41253.1, AQM41254.1, AQM41255.1, AQM41256.1, AQM41257.1, AQM41258.1, AQM41314.1, AQM41315.1, AQM41387.1, AQM41388.1, AQM41389.1, AQM41395.1, AQM41437.1, BZ166_07960, AQM41439.1, BZ166_08240, AQM41467.1, AQM41472.1, AQM41493.1, AQM41535.1, AQM41537.1, BZ166_09410, BZ166_09590, AQM41988.1, AQM41989.1
Mixed, incl. KOW (Kyprides, Ouzounis, Woese) motif., and Nucleotide-binding alpha-beta plait domain superfamily: rplC, rplW, rplV, rplX, rplE
Mixed, incl. Response to antibiotic, and Biosynthesis of various secondary metabolites - part 3: AQM40470.1, AQM40557.1, AQM42077.1, BZ166_02885, BZ166_03525, AQM40817.1, AQM40992.1, BZ166_04910, AQM41119.1, AQM41120.1, BZ166_06260, BZ166_06550, AQM41253.1, AQM41254.1, AQM41255.1, AQM41256.1, AQM41257.1, AQM41258.1, AQM41314.1, AQM41315.1, AQM41387.1, AQM41388.1, AQM41389.1, AQM41395.1, AQM41437.1, BZ166_07960, AQM41439.1, BZ166_08240, AQM41467.1, AQM41472.1, AQM41493.1, AQM41535.1, AQM41537.1, BZ166_09410, BZ166_09590
Mostly uncharacterized, incl. Biosynthesis of various secondary metabolites - part 3, and Zinc-ribbon domain: AQM40470.1, AQM40557.1, AQM42077.1, BZ166_03525, AQM40817.1, AQM40992.1, BZ166_04910, AQM41119.1, AQM41120.1, BZ166_06260, BZ166_06550, AQM41314.1, AQM41315.1, AQM41387.1, AQM41388.1, AQM41389.1, AQM41395.1, AQM41437.1, BZ166_07960, AQM41439.1, AQM41472.1, AQM41493.1, AQM41535.1, AQM41537.1, BZ166_09410, BZ166_09590
Mixed, incl. Biosynthesis of various secondary metabolites - part 3, and Zinc-ribbon domain: AQM40470.1, AQM40557.1, AQM42077.1, BZ166_03525, AQM40817.1, AQM40992.1, BZ166_04910, AQM41119.1, AQM41120.1, BZ166_06260, BZ166_06550, AQM41314.1, AQM41315.1, AQM41395.1, AQM41437.1, BZ166_07960, AQM41439.1, AQM41535.1, AQM41537.1, BZ166_09590
Mixed, incl. Zinc-ribbon domain, and MarR family: AQM40557.1, AQM42077.1, AQM40817.1, AQM40992.1, BZ166_04910, AQM41119.1, AQM41120.1, BZ166_06260, BZ166_06550, AQM41314.1, AQM41315.1, AQM41395.1, BZ166_09590
Mixed, incl. dephospho-CoA kinase activity, and Acyltransferase family: AQM40557.1, AQM42077.1, AQM40817.1, AQM40992.1, BZ166_04910, AQM41395.1
Mixed, incl. Sugar (and other) transporter, and Helix_turn_helix multiple antibiotic resistance protein: AQM41387.1, AQM41388.1, AQM41389.1, AQM41472.1, AQM41493.1
Mixed, incl. Beta-lactamase activity, and Recombinase, conserved site: BZ166_02885, AQM41253.1, AQM41254.1, AQM41255.1, AQM41256.1, AQM41257.1, AQM41258.1
Capsule organization, and Poly-gamma-glutamate hydrolase: pgsB, pgsC, AQM41198.1, AQM41988.1, AQM41989.1
Mixed, incl. YxeA-like superfamily, and Quorum sensing: AQM40492.1, BZ166_02465, AQM40803.1, AQM41203.1, AQM41273.1, AQM41274.1, AQM42103.1, AQM41528.1, AQM41529.1, AQM41530.1, agrB, BZ166_11425
Mixed, incl. YxeA-like superfamily, and Response to pH: AQM40492.1, BZ166_02465, AQM40803.1, AQM41203.1, AQM41273.1, AQM41274.1, BZ166_11425
Mixed, incl. Quorum sensing, and LytTr DNA-binding domain: AQM42103.1, AQM41528.1, AQM41529.1, AQM41530.1, agrB
